# Histidine metabolism - Anaerocolumna chitinilytica
KEGG pathway acht00340
Organism: Anaerocolumna chitinilytica (Prokaryotes > Bacteria > Clostridia > Anaerocolumna)
Genes are placed on KEGG's reference pathway by orthology. The organism may not use every step.
Class: Metabolism > Amino acid metabolism

[Histidine biosynthesis, PRPP => histidine (module M00026, partly present)]
1. 5-Phospho-alpha-D-ribose 1-diphosphate <=> 1-(5-Phospho-D-ribosyl)-ATP. 1-(5-Phospho-D-ribosyl)-ATP + Diphosphate <=> ATP + 5-Phospho-alpha-D-ribose 1-diphosphate (R01071, EC 2.4.2.17). Catalysed by ATP phosphoribosyltransferase: hisG (bsdcttw_31510); ATP phosphoribosyltransferase regulatory subunit: hisZ (bsdcttw_31520).
2. 1-(5-Phospho-D-ribosyl)-ATP => Phosphoribosyl-AMP. Reaction R04035. No gene is listed for this step.
3. Phosphoribosyl-AMP => 5-(5-Phospho-D-ribosylaminoformimino)-1-(5-phosphoribosyl)-imidazole-4-carboxamide. Reaction R04037. No gene is listed for this step.
4. 5-(5-Phospho-D-ribosylaminoformimino)-1-(5-phosphoribosyl)-imidazole-4-carboxamide <=> N-(5'-Phospho-D-1'-ribulosylformimino)-5-amino-1-(5''-phospho-D-ribosyl)-4-imidazolecarboxamide (R04640, EC 5.3.1.16). Catalysed by phosphoribosylformimino-5-aminoimidazole carboxamide ribotide isomerase: bsdcttw_07270.
5. N-(5'-Phospho-D-1'-ribulosylformimino)-5-amino-1-(5''-phospho-D-ribosyl)-4-imidazolecarboxamide => D-erythro-1-(Imidazol-4-yl)glycerol 3-phosphate. N-(5'-Phospho-D-1'-ribulosylformimino)-5-amino-1-(5''-phospho-D-ribosyl)-4-imidazolecarboxamide + L-Glutamine <=> D-erythro-1-(Imidazol-4-yl)glycerol 3-phosphate + 1-(5'-Phosphoribosyl)-5-amino-4-imidazolecarboxamide + L-Glutamate (R04558, EC 4.3.2.10). Catalysed by imidazole glycerol-phosphate synthase subunit HisF: hisF (bsdcttw_33660); imidazole glycerol-phosphate synthase subunit HisH: hisH (bsdcttw_33670).
6. D-erythro-1-(Imidazol-4-yl)glycerol 3-phosphate => 3-(Imidazol-4-yl)-2-oxopropyl phosphate. D-erythro-1-(Imidazol-4-yl)glycerol 3-phosphate <=> 3-(Imidazol-4-yl)-2-oxopropyl phosphate + H2O (R03457, EC 4.2.1.19). Catalysed by imidazoleglycerol-phosphate dehydratase: hisB (bsdcttw_31490).
7. 3-(Imidazol-4-yl)-2-oxopropyl phosphate <=> L-Histidinol phosphate. L-Histidinol phosphate + 2-Oxoglutarate <=> 3-(Imidazol-4-yl)-2-oxopropyl phosphate + L-Glutamate (R03243, EC 2.6.1.9). Catalysed by histidinol-phosphate aminotransferase: hisC (bsdcttw_06830).
8. L-Histidinol phosphate => L-Histidinol. L-Histidinol phosphate + H2O <=> L-Histidinol + Orthophosphate (R03013, EC 3.1.3.15). Catalysed by histidinol-phosphatase (PHP family): bsdcttw_00960, bsdcttw_29360.
9. L-Histidinol => L-Histidinal. L-Histidinol + NAD+ <=> L-Histidinal + NADH + H+ (R03012, EC 1.1.1.23). Catalysed by histidinol dehydrogenase: hisD (bsdcttw_31500).
10. L-Histidinal => L-Histidine. L-Histidinal + H2O + NAD+ <=> L-Histidine + NADH + H+ (R01163, EC 1.1.1.23). Catalysed by histidinol dehydrogenase: hisD.

[Further reactions]
Imidazole-4-acetaldehyde => Imidazole-4-acetate. Imidazole-4-acetaldehyde + NAD+ + H2O <=> Imidazole-4-acetate + NADH + H+ (R04065, EC 1.2.1.3). Catalysed by aldehyde dehydrogenase (NAD+): bsdcttw_22940.
N-Methylhistamine => Methylimidazole acetaldehyde. N-Methylhistamine + H2O + Oxygen <=> Methylimidazole acetaldehyde + Ammonia + Hydrogen peroxide (R04674, EC 1.4.3.4). Catalysed by monoamine oxidase: bsdcttw_25540.
Urocanate => Dihydrourocanate. Dihydrourocanate + Acceptor <=> Urocanate + Reduced acceptor (R10330, EC 1.3.99.33). Catalysed by urocanate reductase: bsdcttw_15800.
